# telomere biology disorder

Organism: Mus musculus
Source: Rat Genome Database disease ontology annotations
Evidence codes: ISO sequence orthology

A genetic disease that is characterized by telomeres that are longer or shorter than usual.

Genes annotated directly (1):
- Pola2 (polymerase (DNA directed), alpha 2): ISO from ClinVar PMID:25741868

Identifier: DOID:0061213
Synonyms: telomeropathies; telomeropathy
Parent terms: is a genetic disease
